Organism: Amycolatopsis echigonensis. Proteins placed by automatic annotation (unreviewed entries).

Other members. Genes: ATK30_2327 (A0A2N3WCE4)

Pathway: methylamine degradation (one-carbon metabolism) in Amycolatopsis echigonensis.
